Disease: primary ciliary dyskinesia 37
Species: Mus musculus
Database: Rat Genome Database disease ontology annotations
Description: A primary ciliary dyskinesia that has material basis in homozygous mutation in the DNAH1 gene on chromosome 3p21.
Identifier: DOID:0080266
Parent terms: is a primary ciliary dyskinesia
Evidence codes: ISO sequence orthology

Genes annotated directly (3):
- Afg2a (AFG2 AAA ATPase homolog A): ISO from ClinVar PMID:26299366
- Dnah1 (dynein, axonemal, heavy chain 1): ISO from OMIM; ISO from ClinVar PMID:16199547
- Dnah11 (dynein, axonemal, heavy chain 11): ISO from ClinVar PMID:25741868
